Protein biosynthesis > aminoacyl-tRNA synthetase activities > glutamyl-tRNA-dependent amidotransferase complex > GatA component
Chondrus crispus, MapMan bin assignment (Mercator4 X4, Ensembl Plants 39)

Identifier: 17.2.8.1
Parent bin: Protein biosynthesis > aminoacyl-tRNA synthetase activities > glutamyl-tRNA-dependent amidotransferase complex

Genes assigned to this bin (1):
- CHC_T00009018001 (Glu-tRNA(Gln) amidotransferase subunit A)
